Cysteine Metabolism in Acholeplasma oculi
Subsystem of EMBL GEMs Acholeplasma oculi, a genome-scale metabolic model of Acholeplasma oculi. It holds 5 reactions and 4 genes.
The model file names no subsystems; reactions are grouped by the subsystem or pathway that their identifiers have in BiGG, VMH, KEGG or MetaCyc, so a group may be only a fragment of its pathway.

reaction | equation | compartment | EC | gene rule | PMID
Sulfate adenyltransferase | ATP + GTP + H2O + Sulfate -> Adenosine 5'-phosphosulfate + GDP + Phosphate + Diphosphate | cytosol | 2.7.7.4 | WP_045749778.1 | -
Adenylyl-sulfate kinase | Adenosine 5'-phosphosulfate + ATP -> ADP + H+ + 3'-Phosphoadenylyl sulfate | cytosol | 2.7.1.25 | WP_045749066.1 | -
Phosphoadenylyl-sulfate reductase (thioredoxin) | 3'-Phosphoadenylyl sulfate + Reduced thioredoxin -> 2 H+ + Adenosine 3',5'-bisphosphate + Sulfite + Oxidized thioredoxin | cytosol | 1.8.4.8 | WP_045749822.1 | -
3',5'-bisphosphate nucleotidase | H2O + Adenosine 3',5'-bisphosphate -> AMP + Phosphate | cytosol | 3.1.3.7 | WP_045749339.1 | -
Sulfite reductase  NADPH2 | 5 H+ + 3 Nicotinamide adenine dinucleotide phosphate - reduced + Sulfite -> 3 H2O + Hydrogen sulfide + 3 Nicotinamide adenine dinucleotide phosphate | cytosol | 1.8.1.2 | - | -